Histidine metabolism - Shewanella eurypsychrophilus
KEGG pathway seur00340
Organism: Shewanella eurypsychrophilus (Prokaryotes > Bacteria > other Gammaproteobacteria > Shewanella)
Derived from the reference map by orthology, which does not show that the pathway is active here.
Class: Metabolism > Amino acid metabolism

[Histidine biosynthesis, PRPP => histidine (module M00026, complete in this genome)]
(1) 5-Phospho-alpha-D-ribose 1-diphosphate <=> 1-(5-Phospho-D-ribosyl)-ATP. 1-(5-Phospho-D-ribosyl)-ATP + Diphosphate <=> ATP + 5-Phospho-alpha-D-ribose 1-diphosphate (R01071, EC 2.4.2.17). Catalysed by ATP phosphoribosyltransferase: hisG (FM038_010395).
(2) 1-(5-Phospho-D-ribosyl)-ATP => Phosphoribosyl-AMP. 1-(5-Phospho-D-ribosyl)-ATP + H2O <=> Phosphoribosyl-AMP + Diphosphate (R04035, EC 3.6.1.31). Catalysed by phosphoribosyl-AMP cyclohydrolase / phosphoribosyl-ATP pyrophosphohydrolase: FM038_010360.
(3) Phosphoribosyl-AMP => 5-(5-Phospho-D-ribosylaminoformimino)-1-(5-phosphoribosyl)-imidazole-4-carboxamide. Phosphoribosyl-AMP + H2O <=> 5-(5-Phospho-D-ribosylaminoformimino)-1-(5-phosphoribosyl)-imidazole-4-carboxamide (R04037, EC 3.5.4.19). Catalysed by phosphoribosyl-AMP cyclohydrolase / phosphoribosyl-ATP pyrophosphohydrolase: FM038_010360.
(4) 5-(5-Phospho-D-ribosylaminoformimino)-1-(5-phosphoribosyl)-imidazole-4-carboxamide <=> N-(5'-Phospho-D-1'-ribulosylformimino)-5-amino-1-(5''-phospho-D-ribosyl)-4-imidazolecarboxamide (R04640, EC 5.3.1.16). Catalysed by phosphoribosylformimino-5-aminoimidazole carboxamide ribotide isomerase: hisA (FM038_010370).
(5) N-(5'-Phospho-D-1'-ribulosylformimino)-5-amino-1-(5''-phospho-D-ribosyl)-4-imidazolecarboxamide => D-erythro-1-(Imidazol-4-yl)glycerol 3-phosphate. N-(5'-Phospho-D-1'-ribulosylformimino)-5-amino-1-(5''-phospho-D-ribosyl)-4-imidazolecarboxamide + L-Glutamine <=> D-erythro-1-(Imidazol-4-yl)glycerol 3-phosphate + 1-(5'-Phosphoribosyl)-5-amino-4-imidazolecarboxamide + L-Glutamate (R04558, EC 4.3.2.10). Catalysed by imidazole glycerol-phosphate synthase subunit HisF: hisF (FM038_010365); imidazole glycerol-phosphate synthase subunit HisH: hisH (FM038_010375).
(6) D-erythro-1-(Imidazol-4-yl)glycerol 3-phosphate => 3-(Imidazol-4-yl)-2-oxopropyl phosphate. D-erythro-1-(Imidazol-4-yl)glycerol 3-phosphate <=> 3-(Imidazol-4-yl)-2-oxopropyl phosphate + H2O (R03457, EC 4.2.1.19). Catalysed by imidazoleglycerol-phosphate dehydratase / histidinol-phosphatase: hisB (FM038_010380).
(7) 3-(Imidazol-4-yl)-2-oxopropyl phosphate <=> L-Histidinol phosphate. L-Histidinol phosphate + 2-Oxoglutarate <=> 3-(Imidazol-4-yl)-2-oxopropyl phosphate + L-Glutamate (R03243, EC 2.6.1.9). Catalysed by histidinol-phosphate aminotransferase: hisC (FM038_010385).
(8) L-Histidinol phosphate => L-Histidinol. L-Histidinol phosphate + H2O <=> L-Histidinol + Orthophosphate (R03013, EC 3.1.3.15). Catalysed by imidazoleglycerol-phosphate dehydratase / histidinol-phosphatase: hisB.
(9) L-Histidinol => L-Histidinal. L-Histidinol + NAD+ <=> L-Histidinal + NADH + H+ (R03012, EC 1.1.1.23). Catalysed by histidinol dehydrogenase: hisD (FM038_010390).
(10) L-Histidinal => L-Histidine. L-Histidinal + H2O + NAD+ <=> L-Histidine + NADH + H+ (R01163, EC 1.1.1.23). Catalysed by histidinol dehydrogenase: hisD.

[Histidine degradation, histidine => N-formiminoglutamate => glutamate (module M00045, complete in this genome)]
(1) L-Histidine => Urocanate. L-Histidine <=> Urocanate + Ammonia (R01168, EC 4.3.1.3). Catalysed by histidine ammonia-lyase: FM038_008450, FM038_023655, hutH (FM038_024770).
(2) Urocanate => 4-Imidazolone-5-propanoate. 4-Imidazolone-5-propanoate <=> Urocanate + H2O (R02914, EC 4.2.1.49). Catalysed by urocanate hydratase: FM038_024775.
(3) 4-Imidazolone-5-propanoate => N-Formimino-L-glutamate. 4-Imidazolone-5-propanoate + H2O <=> N-Formimino-L-glutamate (R02288, EC 3.5.2.7). Catalysed by imidazolonepropionase: hutI (FM038_024785).
(4) N-Formimino-L-glutamate => N-Formyl-L-glutamate. Reaction R02286. No gene is listed for this step.
(5) N-Formyl-L-glutamate => L-Glutamate. Reaction R00525. No gene is listed for this step.
Alternative to steps 4-5: N-Formimino-L-glutamate => L-Glutamate. N-Formimino-L-glutamate + H2O <=> L-Glutamate + Formamide (R02285, EC 3.5.3.8). Catalysed by formiminoglutamase: FM038_002680.

[Further reactions]
L-Histidine => Hercynine. L-Histidine + 3 S-Adenosyl-L-methionine + H+ <=> Hercynine + 3 S-Adenosyl-L-homocysteine (R01169, EC 2.1.1.44). Catalysed by L-histidine Nalpha-methyltransferase: FM038_013475.
Urocanate => Dihydrourocanate. Dihydrourocanate + Acceptor <=> Urocanate + Reduced acceptor (R10330, EC 1.3.99.33). Catalysed by urocanate reductase: FM038_021900.

[Modules complete in this genome]
Histidine biosynthesis, PRPP => histidine (M00026)
Histidine degradation, histidine => N-formiminoglutamate => glutamate (M00045)
